A KEGG organism pathway
Organism: Serratia nematodiphila (Prokaryotes > Bacteria > Enterobacteria > Serratia)
The steps and any description are KEGG's general ones. This genome's genes are matched to them by orthology.

Reactions
- L-Leucine <=> 4-Methyl-2-oxopentanoate. L-Leucine + 2-Oxoglutarate <=> 4-Methyl-2-oxopentanoate + L-Glutamate (R01090, EC 2.6.1.42). Catalysed by branched-chain amino acid aminotransferase: NLX84_24090.
- Enzyme N6-(dihydrolipoyl)lysine => Enzyme N6-(lipoyl)lysine. Enzyme N6-(dihydrolipoyl)lysine + NAD+ <=> Enzyme N6-(lipoyl)lysine + NADH + H+ (R07618, EC 1.8.1.4). Catalysed by dihydrolipoyl dehydrogenase: lpdA (NLX84_20890), NLX84_24205.
- 2-Methylbut-2-enoyl-CoA => (2S,3S)-3-Hydroxy-2-methylbutanoyl-CoA. (2S,3S)-3-Hydroxy-2-methylbutanoyl-CoA <=> 2-Methylbut-2-enoyl-CoA + H2O (R04204, EC 4.2.1.17). Catalysed by enoyl-CoA hydratase: NLX84_15545; 3-hydroxyacyl-CoA dehydrogenase / enoyl-CoA hydratase / 3-hydroxybutyryl-CoA epimerase / enoyl-CoA isomerase: fadB (NLX84_01030).
- (2S,3S)-3-Hydroxy-2-methylbutanoyl-CoA <=> 2-Methylacetoacetyl-CoA. (2S,3S)-3-Hydroxy-2-methylbutanoyl-CoA + NAD+ <=> 2-Methylacetoacetyl-CoA + NADH + H+ (R04203, EC 1.1.1.35). Catalysed by 3-hydroxyacyl-CoA dehydrogenase / enoyl-CoA hydratase / 3-hydroxybutyryl-CoA epimerase / enoyl-CoA isomerase: fadB.
- 2-Methylacetoacetyl-CoA => Propanoyl-CoA + Acetyl-CoA. Propanoyl-CoA + Acetyl-CoA <=> CoA + 2-Methylacetoacetyl-CoA (R00927, EC 2.3.1.16). Catalysed by acetyl-CoA acyltransferase: fadA (NLX84_01025), fadI (NLX84_17480).
- Acetyl-CoA <=> Acetoacetyl-CoA. 2 Acetyl-CoA <=> CoA + Acetoacetyl-CoA (R00238, EC 2.3.1.16, 2.3.1.9). Catalysed by acetyl-CoA C-acetyltransferase: NLX84_02580; acetyl-CoA acyltransferase: fadA, fadI.
- 2-Methylprop-2-enoyl-CoA => (S)-3-Hydroxyisobutyryl-CoA. 2-Methylprop-2-enoyl-CoA + H2O <=> (S)-3-Hydroxyisobutyryl-CoA (R04224, EC 4.2.1.17). Catalysed by enoyl-CoA hydratase: NLX84_15545; 3-hydroxyacyl-CoA dehydrogenase / enoyl-CoA hydratase / 3-hydroxybutyryl-CoA epimerase / enoyl-CoA isomerase: fadB.
- 3-Methylcrotonyl-CoA <=> 3-Hydroxyisovaleryl-CoA. 3-Hydroxyisovaleryl-CoA <=> 3-Methylcrotonyl-CoA + H2O (R04137, EC 4.2.1.17). Catalysed by enoyl-CoA hydratase: NLX84_15545; 3-hydroxyacyl-CoA dehydrogenase / enoyl-CoA hydratase / 3-hydroxybutyryl-CoA epimerase / enoyl-CoA isomerase: fadB.
- Acetoacetate <=> Acetoacetyl-CoA. Succinyl-CoA + Acetoacetate <=> Succinate + Acetoacetyl-CoA (R00410, EC 2.8.3.5). Catalysed by 3-oxoacid CoA-transferase subunit A: NLX84_02570; 3-oxoacid CoA-transferase subunit B: NLX84_02575.
- L-Valine <=> 3-Methyl-2-oxobutanoic acid. L-Valine + 2-Oxoglutarate <=> 3-Methyl-2-oxobutanoic acid + L-Glutamate (R01214, EC 2.6.1.42). Catalysed by branched-chain amino acid aminotransferase: NLX84_24090.
- 2-Methyl-3-oxopropanoate => Propanoyl-CoA. 2-Methyl-3-oxopropanoate + CoA + NAD+ <=> Propanoyl-CoA + CO2 + NADH + H+ (R00922, EC 1.2.1.27). Catalysed by malonate-semialdehyde dehydrogenase (acetylating) / methylmalonate-semialdehyde dehydrogenase: NLX84_02690.
- L-Isoleucine <=> (S)-3-Methyl-2-oxopentanoic acid. L-Isoleucine + 2-Oxoglutarate <=> (S)-3-Methyl-2-oxopentanoic acid + L-Glutamate (R02199, EC 2.6.1.42). Catalysed by branched-chain amino acid aminotransferase: NLX84_24090.
- L-3-Aminoisobutanoate <=> (S)-Methylmalonate semialdehyde. L-Alanine + (S)-Methylmalonate semialdehyde <=> Pyruvate + L-3-Aminoisobutanoate (R04187, EC 2.6.1.18). Catalysed by beta-alanine--pyruvate transaminase: NLX84_02695.

This pathway is Valine, leucine and isoleucine degradation - Serratia nematodiphila.
KEGG pathway snem00280
Class: Metabolism > Amino acid metabolism
